Mycolic acid biosynthesis - Eikenella exigua
KEGG pathway eex00074
Organism: Eikenella exigua (Prokaryotes > Bacteria > Betaproteobacteria > Eikenella)
Genes are placed on KEGG's reference pathway by orthology. The organism may not use every step.
Class: Metabolism > Lipid metabolism

Mycolic acids are alpha-alkyl, beta-hydroxy long-chain fatty acids, which are essential components of the cell walls of mycobacteria and related bacteria such as Nocardia and Rhodococcus. The structures of mycolic acids are composed of a meromycolic chain and an alpha-branch. Functional groups and carbon chain lengths vary depending on the genus, species and strain levels of bacteria. Corynebacteria also synthesize mycolic acids, called corynomycolic acids, which are shorter and less modified than mycobacterial mycolic acids. In mycobacteria, the biosynthetic pathway starts with de novo synthesis and elongation of fatty acids by FAS I and FAS II, respectively. FAS II products undergo further elongation, desaturation and modification to produce meromycolic acids, while carboxylation of very-long-chain acyl-CoA further elongated by FAS I yields carboxyacyl-CoA (alpha-branch). Mycolic beta-ketoester formed by condensation of the activated meromycolic chain and the carboxylated acyl chain, upon reduction, leads to the mature mycolate, TMM (trehalose monomycolate). Mycolyltransferase (Ag85) then catalyzes the transfer of a mycolate from TMM to the cell wall arabinogalactan and to other TMMs to form mAGP and TDM (trehalose dimycolate), respectively.

Reactions
* Malonyl-CoA + Acyl-carrier protein => Malonyl-[acyl-carrier protein]. Malonyl-CoA + Acyl-carrier protein <=> CoA + Malonyl-[acyl-carrier protein] (R01626, EC 2.3.1.39). Catalysed by [acyl-carrier-protein] S-malonyltransferase: fabD (EZJ17_03300).
* Apo-[acyl-carrier protein] => Acyl-carrier protein. CoA + Apo-[acyl-carrier protein] <=> Adenosine 3',5'-bisphosphate + Acyl-carrier protein (R01625, EC 2.7.8.7). Catalysed by holo-[acyl-carrier protein] synthase: EZJ17_06115.

Other genes on the map
* acpP (EZJ17_02370): acyl carrier protein [K02078]
* EZJ17_07695: acyl carrier protein [K02078]
* EZJ17_09310: acyl carrier protein [K02078]
* EZJ17_09315: acyl carrier protein [K02078]
